754.3 (emmamglass/ProbioticsAndWomensHealth): Valine, leucine and isoleucine biosynthesis
Organism: Pasteurella dagmatis
17 reactions and 13 genes.
The model file names no subsystems; reactions are grouped by the subsystem or pathway that their identifiers have in BiGG, VMH, KEGG or MetaCyc, so a group may be only a fragment of its pathway.
The model names genes by KEGG entries, such as nei:BG910_00260. These are probably homologs, not this organism's own genes.

reaction | equation | compartment | EC | gene rule | PMID
rxn30334_c: (S)-2-acetolactate pyruvate-lyase (carboxylating) | 2 Pyruvate + H+ => CO2 + (2S)-2-hydroxy-2-methyl-3-oxobutanoate | cytosol | 2.2.1.6, 4.1.3.18 | pdag:4362423_01664 or pdag:4362423_01064 or pdag:4362423_01663 or pdag:4362423_01063 | -
rxn35351_c: (R)-2,3-Dihydroxy-3-methylbutanoate:NADP+ oxidoreductase (isomerizing) | NADPH + H+ + (2S)-2-hydroxy-2-methyl-3-oxobutanoate <=> NADP + (2R)-2,3-dihydroxy-3-methylbutanoate | cytosol | 1.1.1.86 | pdag:4362423_01604 | -
rxn35527_c: (R)-2,3-Dihydroxy-3-methylbutanoate hydro-lyase | (2R)-2,3-dihydroxy-3-methylbutanoate => H2O + 3-Methyl-2-oxobutanoate | cytosol | 4.2.1.9 | pdag:4362423_01667 | -
rxn30151_c: 2-Isopropylmalate Synthase | 3-Methyl-2-oxobutanoate + H2O + Acetyl-CoA => 2-Isopropylmalate + CoA + H+ | cytosol | 2.3.3.13, 4.1.3.12 | pdag:4362423_00120 | -
rxn27543_c: Isopropylmalate Isomerase | 2-Isopropylmalate <=> H2O + 2-Isopropylmaleate | cytosol | 4.2.1.33 | pdag:4362423_00117 or pdag:4362423_00118 | -
rxn33015_c: Isopropylmalate Isomerase | 3-Isopropylmalate <=> 2-Isopropylmaleate + H2O | cytosol | 4.2.1.33 | pdag:4362423_00117 or pdag:4362423_00118 | -
rxn29946_c: Valine--Pyruvate Aminotransferase | L-Valine + Pyruvate <=> L-Alanine + 3-Methyl-2-oxobutanoate | cytosol | 2.6.1.66 | nei:BG910_00260 or lhk:LHK_02491 or pdag:4362423_00348 | -
rxn32500_c: (S)-2-Acetolactate methylmutase | (2S)-2-hydroxy-2-methyl-3-oxobutanoate <=> 2-Oxo-3-hydroxyisovalerate | cytosol | 1.1.1.86, 5.4.99.3 | pdag:4362423_01604 | -
rxn31783_c: (R)-2,3-Dihydroxy-3-methylbutanoate:NADP+ oxidoreductase | NADP + 2,3-Dihydroxy-isovalerate <=> NADPH + H+ + 2-Oxo-3-hydroxyisovalerate | cytosol | 1.1.1.86 | pdag:4362423_01604 | -
rxn27818_c: Dihydroxy-Acid Dehydratase | 2,3-Dihydroxy-3-methylvalerate => H2O + 3MOP | cytosol | 4.2.1.9 | pdag:4362423_01667 | -
rxn37956_c: (2R,3S)-3-isopropylmalate:NAD+ oxidoreductase | 3-Isopropylmalate + NAD <=> 2-isopropyl-3-oxosuccinate + NADH + H+ | cytosol | 1.1.1.85 | pdag:4362423_00119 | -
rxn32196_c: (R)-2-Methylmalate Hydro-Lyase | D-Citramalate <=> H2O + Citraconate | cytosol | 4.2.1.35 | pdag:4362423_00117 or pdag:4362423_00118 | -
rxn33387_c: 2-methylmaleate hydratase | Citraconate + H2O <=> D-erythro-3-Methylmalate | cytosol | - | pdag:4362423_00117 or pdag:4362423_00118 | -
rxn32091_c: (2R,3S)-3-methylmalate:NAD+ oxidoreductase | D-erythro-3-Methylmalate + NAD => NADH + CO2 + 2-Oxobutyrate | cytosol | 1.1.1.85 | pdag:4362423_00119 | -
rxn27667_c: Acetolactate Synthase | Pyruvate + H+ + 2-Oxobutyrate <=> CO2 + 2-Aceto-2-hydroxybutanoate | cytosol | 2.2.1.6 | pdag:4362423_01664 or pdag:4362423_01064 or pdag:4362423_01663 or pdag:4362423_01063 | -
rxn32798_c: (S)-2-Aceto-2-hydroxybutanoate:NADP+ oxidoreductase (isomerizing) | 2-Aceto-2-hydroxybutanoate <=> (R)-3-Hydroxy-3-methyl-2-oxopentanoate | cytosol | 1.1.1.86, 5.4.99.3 | pdag:4362423_01604 | -
rxn31982_c: (R)-2,3-Dihydroxy-3-methylpentanoate:NADP+ oxidoreductase | NADP + 2,3-Dihydroxy-3-methylvalerate <=> NADPH + H+ + (R)-3-Hydroxy-3-methyl-2-oxopentanoate | cytosol | 1.1.1.86 | pdag:4362423_01604 | -

Genes: pdag:4362423_00120, pdag:4362423_01664, pdag:4362423_01064, pdag:4362423_01663, pdag:4362423_01063, pdag:4362423_01667, pdag:4362423_00119, nei:BG910_00260, lhk:LHK_02491, pdag:4362423_00348, pdag:4362423_00117, pdag:4362423_00118, pdag:4362423_01604